MapMan bin: amino acid metabolism > synthesis > aspartate family > misc > homoserine > bifunctional aspartate kinase/homoserine dehydrogenase;amino acid metabolism > synthesis > aspartate family > misc > homoserine
Species: Chlamydomonas reinhardtii
Database: MapMan bin assignment (MapMan 3, JGI v5.5)
Parent bin: amino acid metabolism > synthesis > aspartate family > misc > homoserine > bifunctional aspartate kinase/homoserine dehydrogenase;amino acid metabolism > synthesis > aspartate family > misc
Child terms with annotated genes: amino acid metabolism > synthesis > aspartate family > misc > homoserine > bifunctional aspartate kinase/homoserine dehydrogenase;amino acid metabolism > synthesis > aspartate family > misc > homoserine > aspartate kinase (2)

amino acid metabolism > synthesis > aspartate family > misc > homoserine > bifunctional aspartate kinase/homoserine dehydrogenase;amino acid metabolism > synthesis > aspartate family > misc > homoserine > aspartate kinase (2):
CHLRE_02g109550v5, CHLRE_18g749447v5
